MapMan bin: Vesicle trafficking > retrograde trafficking > Retromer-mediated protein recycling > BLOC-1 regulatory complex
Species: Glycine max
Database: MapMan bin assignment (MapMan store resource 533)
Identifier: 22.2.4.3
Parent bin: Vesicle trafficking > retrograde trafficking > Retromer-mediated protein recycling
Child terms with annotated genes: Vesicle trafficking > retrograde trafficking > Retromer-mediated protein recycling > BLOC-1 regulatory complex > component BLOS1 (1); Vesicle trafficking > retrograde trafficking > Retromer-mediated protein recycling > BLOC-1 regulatory complex > component BLOS2 (2)

Vesicle trafficking > retrograde trafficking > Retromer-mediated protein recycling > BLOC-1 regulatory complex > component BLOS1 (1):
LOC100305965

Vesicle trafficking > retrograde trafficking > Retromer-mediated protein recycling > BLOC-1 regulatory complex > component BLOS2 (2):
LOC100305617 LOC100782608
